Pathway: Arginine biosynthesis - Ectobacillus sp. JY-23
KEGG pathway ecto00220
Organism: Ectobacillus sp. JY-23 (Prokaryotes > Bacteria > Bacilli > Ectobacillus)
Derived from the reference map by orthology, which does not show that the pathway is active here.
Class: Metabolism > Amino acid metabolism

Ornithine biosynthesis, glutamate => ornithine (module M00028, complete in this genome)
(1) L-Glutamate => N-Acetyl-L-glutamate. Acetyl-CoA + L-Glutamate <=> CoA + N-Acetyl-L-glutamate (R00259, EC 2.3.1.1). Catalysed by glutamate N-acetyltransferase / amino-acid N-acetyltransferase: argJ (MUG87_07275).
(2) N-Acetyl-L-glutamate => N-Acetyl-L-glutamate 5-phosphate. ATP + N-Acetyl-L-glutamate <=> ADP + N-Acetyl-L-glutamate 5-phosphate (R02649, EC 2.7.2.8). Catalysed by acetylglutamate kinase: argB (MUG87_07270).
(3) N-Acetyl-L-glutamate 5-phosphate => N-Acetyl-L-glutamate 5-semialdehyde. N-Acetyl-L-glutamate 5-semialdehyde + Orthophosphate + NADP+ <=> N-Acetyl-L-glutamate 5-phosphate + NADPH + H+ (R03443, EC 1.2.1.38). Catalysed by N-acetyl-gamma-glutamyl-phosphate reductase: argC (MUG87_07280).
(4) N-Acetyl-L-glutamate 5-semialdehyde => N-Acetylornithine. N-Acetylornithine + 2-Oxoglutarate <=> N-Acetyl-L-glutamate 5-semialdehyde + L-Glutamate (R02283, EC 2.6.1.11). Catalysed by acetylornithine/N-succinyldiaminopimelate aminotransferase: MUG87_07265.
(5) N-Acetylornithine => L-Ornithine. N-Acetylornithine + H2O <=> Acetate + L-Ornithine (R00669, EC 3.5.1.16). Catalysed by acetylornithine deacetylase: MUG87_02775. Alternatively: N-Acetylornithine + L-Glutamate <=> L-Ornithine + N-Acetyl-L-glutamate (R02282, EC 2.3.1.35). Catalysed by glutamate N-acetyltransferase / amino-acid N-acetyltransferase: argJ.

Arginine biosynthesis, ornithine => arginine (module M00844, complete in this genome)
(1) Carbamoyl phosphate + L-Ornithine => L-Citrulline. Carbamoyl phosphate + L-Ornithine <=> Orthophosphate + L-Citrulline (R01398, EC 2.1.3.3). Catalysed by ornithine carbamoyltransferase: argF (MUG87_07260).
(2) L-Citrulline + L-Aspartate => N-(L-Arginino)succinate. ATP + L-Citrulline + L-Aspartate <=> AMP + Diphosphate + N-(L-Arginino)succinate (R01954, EC 6.3.4.5). Catalysed by argininosuccinate synthase: MUG87_09500.
(3) N-(L-Arginino)succinate => L-Arginine + Fumarate. N-(L-Arginino)succinate <=> Fumarate + L-Arginine (R01086, EC 4.3.2.1). Catalysed by argininosuccinate lyase: argH (MUG87_03395), argH (MUG87_09495).

Ornithine-ammonia cycle (module M00978, partly present)
(1) Ammonia => L-Glutamine. ATP + L-Glutamate + Ammonia <=> ADP + Orthophosphate + L-Glutamine (R00253, EC 6.3.1.2). Catalysed by glutamine synthetase: glnA (MUG87_05485), MUG87_14330.
(2) L-Glutamine => Carbamoyl phosphate. 2 ATP + L-Glutamine + HCO3- + H2O <=> 2 ADP + Orthophosphate + L-Glutamate + Carbamoyl phosphate (R00575, EC 6.3.5.5). Catalysed by carbamoyl-phosphate synthase large subunit: carB (MUG87_06195); carbamoyl-phosphate synthase small subunit: MUG87_06200.
(3) Carbamoyl phosphate => L-Citrulline. Reaction R01398 (argF), as in step 1 of module M00844.
(4) L-Citrulline => N-(L-Arginino)succinate. Reaction R01954 (MUG87_09500), as in step 2 of module M00844.
(5) N-(L-Arginino)succinate => L-Arginine. Reaction R01086 (argH), as in step 3 of module M00844.
(6) L-Arginine => CO2 + Ammonia. Reaction R13308. No gene is listed for this step.

Further reactions
N-Acetyl-L-citrulline => L-Citrulline. N-Acetyl-L-citrulline + H2O <=> Acetate + L-Citrulline (R09107, EC 3.5.1.16). Catalysed by acetylornithine deacetylase: MUG87_02775.
L-Arginine => L-Ornithine + Urea. L-Arginine + H2O <=> L-Ornithine + Urea (R00551, EC 3.5.3.1). Catalysed by arginase: rocF (MUG87_13500).
L-Glutamate <=> Ammonia. L-Glutamate + NAD+ + H2O <=> 2-Oxoglutarate + Ammonia + NADH + H+ (R00243, EC 1.4.1.2). Catalysed by glutamate dehydrogenase: MUG87_05065.
L-Arginine <=> L-Citrulline. 2 L-Arginine + 3 Reduced flavodoxin + 4 Oxygen <=> 2 L-Citrulline + 2 Nitric oxide + 3 Oxidized flavodoxin + 4 H2O (R11711, EC 1.14.14.47). Catalysed by nitric-oxide synthase, bacterial: MUG87_15685.
L-Glutamine => Ammonia. L-Glutamine + H2O <=> L-Glutamate + Ammonia (R00256, EC 3.5.1.2, 6.3.5.5). Catalysed by glutaminase: glsA (MUG87_15040); carbamoyl-phosphate synthase large subunit: carB; carbamoyl-phosphate synthase small subunit: MUG87_06200; phosphoribosylformylglycinamidine synthase subunit PurQ / glutaminase: purQ (MUG87_14005).
2-Oxoglutarate => L-Glutamate. L-Aspartate + 2-Oxoglutarate <=> Oxaloacetate + L-Glutamate (R00355, EC 2.6.1.1). Catalysed by aspartate aminotransferase: MUG87_04775.

Modules complete in this genome
Ornithine biosynthesis, glutamate => ornithine (M00028)
Arginine biosynthesis, ornithine => arginine (M00844)
